Sulfate assimilation in Manacus vitellinus

Class: Sulfur metabolism. Proteins placed by automatic annotation (unreviewed entries).

Other members. Genes: N305_00563 (A0A093RYA9), N305_10337 (A0A093SLP3)
